L-proline biosynthesis in Domibacillus mangrovi

Class: Amino-acid biosynthesis. Proteins placed by automatic annotation (unreviewed entries).

Sub-pathway: L-glutamate 5-semialdehyde from L-glutamate
Step 1 of 2: glutamate 5-kinase (EC 2.7.2.11). Genes: proB (BLL40_08385, A0A1Q5P3X3)
  L-glutamate + ATP = L-glutamyl 5-phosphate + ADP [RHEA:14877]
Step 2 of 2: glutamate-5-semialdehyde dehydrogenase (EC 1.2.1.41). Genes: proA (BLL40_08390, A0A1Q5P3J4)
  L-glutamate 5-semialdehyde + phosphate + NADP(+) = L-glutamyl 5-phosphate + NADPH + H(+) [RHEA:19541]

Sub-pathway: L-proline from L-glutamate 5-semialdehyde
Step 1 of 1: pyrroline-5-carboxylate reductase (EC 1.5.1.2). Genes: proC (BLL40_01060, A0A1Q5P753)
  L-proline + NADP(+) = (S)-1-pyrroline-5-carboxylate + NADPH + 2 H(+) [RHEA:14109]
  L-proline + NAD(+) = (S)-1-pyrroline-5-carboxylate + NADH + 2 H(+) [RHEA:14105]
